Cytoskeleton organisation > microfilament network > actin polymerisation > Arp2/3 actin polymerization initiation complex > component ArpC4
Beta vulgaris subsp. vulgaris, MapMan bin assignment (MapMan store resource 534)

Identifier: 20.2.2.1.6
Parent bin: Cytoskeleton organisation > microfilament network > actin polymerisation > Arp2/3 actin polymerization initiation complex

Genes assigned to this bin (1):
- bv3_054210_iatc
